Organism: Capsicum annuum
Source: MapMan bin assignment (PLAZA 5.0)

Genes assigned to this bin (2):
- CAN.G193.3
- CAN.G1104.5

MapMan bin: Cell cycle organisation > cytokinesis > preprophase microtubule organization > microtubule orientation-stabilizing factor (SABRE)
Identifier: 13.4.1.5
Parent bin: Cell cycle organisation > cytokinesis > preprophase microtubule organization
